EMBL GEMs Borrelia persica No12: Pyrimidine metabolism
Organism: Borrelia persica No12
3 reactions and 2 genes.
The model file names no subsystems; reactions are grouped by the subsystem or pathway that their identifiers have in BiGG, VMH, KEGG or MetaCyc, so a group may be only a fragment of its pathway.

1. ITP:cytidine 5'-phosphotransferase, EC 2.7.1.48
   Cytidine + ITP → CMP + H+ + IDP  (cytosol)
   Genes: WP_024654235.1

2. Thymidylate synthase (FAD dependent), EC 2.1.1.148
   DUMP + H+ + 5,10-Methylenetetrahydrofolate + NADPH → DTMP + NADP+ + 5,6,7,8-Tetrahydrofolate  (cytosol)
   Genes: WP_024653725.1

3. Uridine kinase (ITP:Uridine), EC 2.7.1.48
   ITP + Uridine → H+ + IDP + UMP  (cytosol)
   Genes: WP_024654235.1